Organism: Homo sapiens
Category: Drug Action

Summary:
Simvastatin, the methylated form of lovastatin, is an inactive lactone that is metabolized in vivo to β,δ-dihydroxy acid, its most potent metabolite. Cytochrome P450 (CYP) enzymes, CYP3A4, CYP3A5, and CYP2C8, have been implicated in this activation step; CYP3A4/5 are responsible for ≥ 80% of simvastatin metabolism while CYP2C8 (not shown in pathway) contributes to ≤ 20% of its metabolism. The simvastatin hydroxy acid inhibits cholesterol synthesis via the mevalonate pathway by competitively inhibiting 3-hydroxy-3-methylglutaryl-coenzyme A (HMG-CoA) reductase. HMG-CoA reductase, a hepatic microsomal enzyme, is the enzyme responsible for the conversion of HMG-CoA to mevalonic acid, the rate-limiting step of cholesterol biosynthesis by this pathway. The active hydroxy acid is structurally similar to the reduced reaction intermediate and competes with HMG-CoA for binding to HMG-CoA reductase. Cholesterol biosynthesis accounts for approximately 80% of cholesterol in the body; thus, inhibiting this process can significantly lower cholesterol levels.

Reactions among these elements:
1. 7-Dehydrodesmosterol + NADPH <=> 7-Dehydrocholesterol + NADP; catalysed by Delta(24)-sterol reductase (DHCR24)
2. 7-Dehydrocholesterol + NADPH => Cholesterol + NADP; catalysed by 3-beta-hydroxysteroid-Delta(8),Delta(7)-isomerase (EBP)
3. Cholesterol + NADP <=> Desmosterol + Hydrogen Ion + NADPH; catalysed by Delta(24)-sterol reductase (DHCR24)
4. Desmosterol + NADP => Cholesterol + Hydrogen Ion + NADPH; catalysed by Delta(24)-sterol reductase (DHCR24)
5. Cholesterol + Fatty acid => Cholesterol Ester + Water; catalysed by Sterol O-acyltransferase 1 (SOAT1), Lysosomal acid lipase/cholesteryl ester hydrolase (LIPA)
6. 7-Dehydrocholesterol => Vitamin D3
7. 7-Dehydrocholesterol => 8-Dehydrocholesterol
8. 2 Acetyl-CoA <=> Acetoacetyl-CoA + Coenzyme A; catalysed by Acetyl-CoA acetyltransferase, cytosolic (ACAT2)
9. Acetyl-CoA + Acetoacetyl-CoA + Water => 3-Hydroxy-3-methylglutaryl-CoA + Coenzyme A; catalysed by Hydroxymethylglutaryl-CoA synthase, mitochondrial (HMGCS2)
10. 3-Hydroxy-3-methylglutaryl-CoA + NADPH => Mevalonic acid + NADP + Coenzyme A; catalysed by 3-Hydroxy-3-methylglutaryl-coenzyme A reductase (HMGCR), 3-hydroxy-3-methylglutaryl-coenzyme A reductase
11. Mevalonic acid + Adenosine triphosphate => Mevalonic acid-5P + Adenosine diphosphate; catalysed by Mevalonate kinase (MVK)
12. Acetoacetyl-CoA => 3-Hydroxy-3-methylglutaryl-CoA; catalysed by Hydroxymethylglutaryl-CoA synthase, mitochondrial (HMGCS2)
13. 2 Acetyl-CoA <=> Acetoacetyl-CoA; catalysed by Acetyl-CoA acetyltransferase, cytosolic (ACAT2)
14. Isopentenyl pyrophosphate <=> Dimethylallylpyrophosphate; catalysed by Isopentenyl-diphosphate Delta-isomerase 1 (IDI1)
15. Dimethylallylpyrophosphate + Isopentenyl pyrophosphate => Geranyl-PP + Pyrophosphate; catalysed by Farnesyl pyrophosphate synthase (FDPS), Geranylgeranyl pyrophosphate synthase (GGPS1)
16. Geranyl-PP + Isopentenyl pyrophosphate => Farnesyl pyrophosphate + Pyrophosphate; catalysed by Farnesyl pyrophosphate synthase (FDPS), Geranylgeranyl pyrophosphate synthase (GGPS1)
17. 2 Farnesyl pyrophosphate + NADPH => Squalene + NADP + 2 Pyrophosphate; catalysed by Squalene synthase (FDFT1), squalene synthase
18. Squalene + Oxygen + NADPH => (S)-2,3-Epoxysqualene + Water + NADP; catalysed by Squalene monooxygenase (SQLE), squalene monooxygenase
19. (S)-2,3-Epoxysqualene => Lanosterol; catalysed by Lanosterol synthase (LSS)
20. Lanosterol + NADPH <=> 24,25-Dihydrolanosterol + NADP; catalysed by Delta(24)-sterol reductase (DHCR24)
21. Lanosterol + 3 Oxygen + 3 NADPH => 4,4-Dimethylcholesta-8,14,24-trienol + Formic acid + 3 NADP + 4 Water; catalysed by Lanosterol 14-alpha demethylase (CYP51A1)
22. 4,4-Dimethylcholesta-8,14,24-trienol + NADPH => 4,4-Dimethyl-5a-cholesta-8,24-dien-3-b-ol + NADP; catalysed by Delta(14)-sterol reductase (TM7SF2)
23. 4,4-Dimethyl-5a-cholesta-8,24-dien-3-b-ol + NADPH => 4,4-Dimethyl-5a-cholesta-8-en-3b-ol + NADP; catalysed by Delta(24)-sterol reductase (DHCR24)
24. 4,4-Dimethyl-5a-cholesta-8,24-dien-3-b-ol + 3 NADPH + 3 Oxygen => 4a-Methylzymosterol-4-carboxylic acid + 3 NADP + 4 Water; catalysed by Methylsterol monooxygenase 1 (MSMO1)
25. 4a-Methylzymosterol-4-carboxylic acid + NADP => 3-Keto-4-methylzymosterol + NADPH + Carbon dioxide; catalysed by Sterol-4-alpha-carboxylate 3-dehydrogenase, decarboxylating (NSDHL)
26. 3-Keto-4-methylzymosterol + NADPH => 4a-Methylzymosterol + NADP; catalysed by 3-keto-steroid reductase (HSD17B7)
27. 4a-Methylzymosterol => Zymosterol intermediate 2
28. Zymosterol intermediate 2 => 5a-Cholesta-7,24-dien-3b-ol; catalysed by 3-beta-hydroxysteroid-Delta(8),Delta(7)-isomerase (EBP)
29. 5a-Cholesta-7,24-dien-3b-ol + NADPH <=> Lathosterol + NADP; catalysed by Delta(24)-sterol reductase (DHCR24)
30. Lathosterol => 5a-Cholest-8-en-3b-ol; catalysed by 3-beta-hydroxysteroid-Delta(8),Delta(7)-isomerase (EBP)
31. Lathosterol + NADPH + Oxygen <=> 7-Dehydrocholesterol + NADP + 2 Water; catalysed by Lathosterol oxidase (SC5D)
32. Zymosterol intermediate 2 + NADPH => 5a-Cholest-8-en-3b-ol + NADP; catalysed by Delta(24)-sterol reductase (DHCR24)
33. 3-Keto-4-methylzymosterol + NADP => 4a-Methylzymosterol + NADPH + Hydrogen Ion; catalysed by 3-keto-steroid reductase (HSD17B7)
34. Isopentenyl pyrophosphate => Geranyl-PP; catalysed by Farnesyl pyrophosphate synthase (FDPS)

Proteins:
3-Hydroxy-3-methylglutaryl-coenzyme A reductase (HMGCR, P04035); Bile salt export pump (ABCB11, O95342); Solute carrier organic anion transporter family member 1B1 (SLCO1B1, Q9Y6L6); Canalicular multispecific organic anion transporter 1 (ABCC2, Q92887); Acetyl-CoA acetyltransferase, cytosolic (ACAT2, Q9BWD1); Hydroxymethylglutaryl-CoA synthase, mitochondrial (HMGCS2, P54868); Mevalonate kinase (MVK, Q03426); Phosphomevalonate kinase (PMVK, Q15126); Diphosphomevalonate decarboxylase (MVD, P53602); Isopentenyl-diphosphate Delta-isomerase 1 (IDI1, Q13907); Farnesyl pyrophosphate synthase (FDPS, P14324); Geranylgeranyl pyrophosphate synthase (GGPS1, O95749); Squalene synthase (FDFT1, P37268); Squalene monooxygenase (SQLE, Q14534); Lanosterol synthase (LSS, P48449); Delta(24)-sterol reductase (DHCR24, Q15392); Lanosterol 14-alpha demethylase (CYP51A1, Q16850); Delta(14)-sterol reductase (TM7SF2, O76062); Methylsterol monooxygenase 1 (MSMO1, Q15800); Sterol-4-alpha-carboxylate 3-dehydrogenase, decarboxylating (NSDHL, Q15738); 3-keto-steroid reductase (HSD17B7, P56937); 3-beta-hydroxysteroid-Delta(8),Delta(7)-isomerase (EBP, Q15125); Lathosterol oxidase (SC5D, O75845); Sterol O-acyltransferase 1 (SOAT1, P35610); Lysosomal acid lipase/cholesteryl ester hydrolase (LIPA, P38571)

Compounds and other labels in the diagram:
(S)-2,3-Epoxysqualene; 24,25-Dihydrolanosterol; 3-Hydroxy-3-methylglutaryl-CoA; 3-Keto-4-methylzymosterol; 4,4-Dimethyl-5a-cholesta-8,24-dien-3-b-ol; 4,4-Dimethyl-5a-cholesta-8-en-3b-ol; 4,4-Dimethylcholesta-8,14,24-trienol; 4a-Methylzymosterol; 4a-Methylzymosterol-4-carboxylic acid; 5a-Cholest-8-en-3b-ol; 5a-Cholesta-7,24-dien-3b-ol; 7-Dehydrocholesterol; 7-Dehydrodesmosterol; 8-Dehydrocholesterol; Acetoacetyl-CoA; Acetyl-CoA; Adenosine diphosphate; Adenosine triphosphate; Bile Acid ; Carbon dioxide; Cholesterol; Cholesterol Ester; Coenzyme A; Desmosterol; Dimethylallylpyrophosphate; FAD; Farnesyl pyrophosphate; Fatty acid; Formic acid; Geranyl-PP; Isopentenyl pyrophosphate; Lanosterol; Lathosterol; Magnesium; Mevalonic acid; Mevalonic acid-5P; NADP; NADPH; Oxygen; Phosphate; Pyrophosphate; Pyruvate; Simvastatin; Squalene; Vitamin D3; Water; Zymosterol intermediate 2

References:
PMID 9234865, PMID 12848784, PMID 12590887

Pathway: Simvastatin Action Action Pathway Xuan (PW122284)